superpathway of C28 brassinosteroid biosynthesis

Organism: Amborella trichopoda
Source: AmborellaCyc enzyme list, placed on PMN pathways by enzyme name (computationally predicted pathway/genome database)

Reactions in order:
1. H+ + teasterone + NADPH + dioxygen => 7-oxateasterone + NADP+ + H2O (EC 1.14.13; RXN-11537)
   no enzyme is linked to this step in the database
2. 7-oxateasterone => 7-oxatyphasterol (RXN-11539)
   no enzyme is linked to this step in the database
3. H+ + typhasterol + NADPH + dioxygen => 7-oxatyphasterol + NADP+ + H2O (EC 1.14.13; RXN-11538)
   no enzyme is linked to this step in the database
[brassinosteroid biosynthesis II]
4. campesterol => campest-4-en-3β-ol (EC 5.3.3.1; RXN-709)
   no enzyme is linked to this step in the database
5. campest-4-en-3β-ol + NAD+ => campest-4-en-3-one + NADH + H+ (EC 1.1.1.357; RXN-710)
   no enzyme is linked to this step in the database
6. H+ + campest-4-en-3-one + dioxygen + NADPH => (22α)-hydroxy-campest-4-en-3-one + H2O + NADP+ (EC 1.14.13; RXN-4231)
   enzyme: campest-4-en-3-one hydroxylase, encoded by V1.0_SCAFFOLD00059.35, V1.0_SCAFFOLD00064.104, V1.0_SCAFFOLD00001.520, V1.0_SCAFFOLD00061.116
7. H+ + campesterol + dioxygen + NADPH => (22α)-hydroxy-campesterol + H2O + NADP+ (EC 1.14.13; RXN-4225)
   enzyme: campesterol,NADPH:oxygen oxidoreductase, encoded by V1.0_SCAFFOLD00059.35, V1.0_SCAFFOLD00064.104, V1.0_SCAFFOLD00001.520, V1.0_SCAFFOLD00061.116
8. (22α)-hydroxy-campesterol + an oxidized electron carrier => (22α)-hydroxy-campest-4-en-3-one + a reduced two electron carrier (EC 1.1.99; RXN-4226)
   no enzyme is linked to this step in the database
9. H+ + (22α)-hydroxy-campest-4-en-3-one + NADPH => (22S,24R)-22-hydroxy-5α-ergostan-3-one + NADP+ (EC 1.3.1; RXN-4229)
   no enzyme is linked to this step in the database
   follows step 6
10. H+ + campest-4-en-3-one + NADPH => (5α)-campestan-3-one + NADP+ (EC 1.3.1; RXN-711)
   no enzyme is linked to this step in the database
   follows step 5
11. H+ + (5α)-campestan-3-one + dioxygen + NADPH => (22S,24R)-22-hydroxy-5α-ergostan-3-one + H2O + NADP+ (EC 1.14.13; RXN-4230)
   no enzyme is linked to this step in the database
12. (22S,24R)-22-hydroxy-5α-ergostan-3-one + a reduced two electron carrier => 6-deoxocathasterone + an oxidized electron carrier (EC 1.1; RXN-4228)
   no enzyme is linked to this step in the database
   follows step 9
13. (5α)-campestan-3-one + a reduced two electron carrier => campestanol + an oxidized electron carrier (EC 1.1; RXN-712)
   no enzyme is linked to this step in the database
   follows step 10
14. H+ + campestanol + dioxygen + NADPH => 6-deoxocathasterone + H2O + NADP+ (EC 1.14.13; RXN-773)
   enzyme: campestanol hydroxylase, encoded by V1.0_SCAFFOLD00059.35, V1.0_SCAFFOLD00064.104, V1.0_SCAFFOLD00001.520, V1.0_SCAFFOLD00061.116
15. 6-deoxocathasterone + dioxygen + a reduced two electron carrier => 6-deoxoteasterone + H2O + an oxidized electron carrier (EC 1.14.99; RXN-774)
   enzyme: 6-deoxocathasterone hydroxylase, encoded by V1.0_SCAFFOLD00029.413
   follows step 12
16. 6-deoxoteasterone + an oxidized electron carrier => 3-dehydro-6-deoxoteasterone + a reduced two electron carrier (EC 1.1; RXN-775)
   no enzyme is linked to this step in the database
17. (22S,24R)-22-hydroxy-5α-ergostan-3-one + dioxygen + NADPH + H+ => 3-dehydro-6-deoxoteasterone + NADP+ + H2O (EC 1.14.13.112; RXN-11101)
   enzyme: (22S)-22-hydroxy-5alpha-campestan-3-one C-23 hydroxylase, encoded by V1.0_SCAFFOLD00064.7, V1.0_SCAFFOLD00002.327
   follows step 9
18. H+ + (22α)-hydroxy-campest-4-en-3-one + NADPH + dioxygen => (22R,23R)-22,23-dihydroxy-campest-4-en-3-one + NADP+ + H2O (EC 1.14.13; RXN-11530)
   enzyme: (22S)-22-hydroxy-campest-4-en-3-one C-23 hydroxylase, encoded by V1.0_SCAFFOLD00064.7, V1.0_SCAFFOLD00002.327
   follows step 8
19. H+ + (22α)-hydroxy-campesterol + NADPH + dioxygen => (22R,23R)-22,23-dihydroxycampesterol + NADP+ + H2O (EC 1.14.13; RXN-11529)
   enzyme: (22S)-22-hydroxy-campesterol C-23 hydroxylase, encoded by V1.0_SCAFFOLD00064.7, V1.0_SCAFFOLD00002.327
   follows step 7
20. (22R,23R)-22,23-dihydroxycampesterol + an oxidized electron carrier => (22R,23R)-22,23-dihydroxy-campest-4-en-3-one + a reduced two electron carrier (EC 1.1.99; RXN-11533)
   no enzyme is linked to this step in the database
21. (22R,23R)-22,23-dihydroxy-campest-4-en-3-one + a reduced two electron carrier => 3-dehydro-6-deoxoteasterone + an oxidized electron carrier (EC 1.1; RXN-11534)
   no enzyme is linked to this step in the database
   follows step 18
22. 3-dehydro-6-deoxoteasterone + a reduced two electron carrier => 6-deoxotyphasterol + an oxidized electron carrier (EC 1.1; RXN-776)
   no enzyme is linked to this step in the database
   follows step 17, 16
23. a reduced two electron carrier + (22S,24R)-22-hydroxy-5α-ergostan-3-one => 3-epi-6-deoxocathasterone + an oxidized electron carrier (EC 1.1.99; RXN-11532)
   no enzyme is linked to this step in the database
   follows step 9
24. H+ + 3-epi-6-deoxocathasterone + NADPH + dioxygen => 6-deoxotyphasterol + NADP+ + H2O (EC 1.14.13; RXN-11531)
   enzyme: 3-epi-6-deoxocathasterone C-23 hydroxylase, encoded by V1.0_SCAFFOLD00064.7, V1.0_SCAFFOLD00002.327

Genes (7): V1.0_SCAFFOLD00059.35, V1.0_SCAFFOLD00064.104, V1.0_SCAFFOLD00001.520, V1.0_SCAFFOLD00061.116, V1.0_SCAFFOLD00029.413, V1.0_SCAFFOLD00064.7, V1.0_SCAFFOLD00002.327

Identifier: PWY-6544
Sub-pathways: brassinosteroid biosynthesis II
Evidence in the reference record: experimental
References: PMID 17138693, 12529536

Summary (from the reference record of this pathway):
Brassinosteroids (BRs) are steroidal hormones that regulate the growth and development of plants. The most abundant and widely occurring BRs are C28 steroids, and among them, brassinolide (BL) is the most biologically active one. The biosynthesis pathway of BL was initially elucidated by extensive metabolic studies which suggested parallel-branched pathways, namely the early and late C-6 oxidation pathways (brassinosteroid biosynthesis I). In all plant species examined to date, the 6-deoxo intermediates are predominant indicating that the late C-6 oxidation branch is the main route. Following the identification and biochemical characterization of CYP P450s involved in BR biosynthesis, an early C-22 oxidation branch (brassinosteroid biosynthesis II) was proposed which was indicated to be the dominant route leading to BL biosynthesis. More recently, a new shortcut via C-23 hydroxylation following C-22 oxidation was demonstrated (brassinosteroid biosynthesis II). Additional modifications (for example, lactonization) of the intermediates have also been reported [PMID 18685225]. The BL biosynthesis pathway may be best represented as a grid where substantial interconnections between the different proposed routes exist [PMID 17138693, 12529536].
